Glyoxylate and dicarboxylate metabolism - Candidatus Nitrospira inopinata
KEGG pathway nio00630
Organism: Candidatus Nitrospira inopinata (Prokaryotes > Bacteria > Nitrospirota > Nitrospira)
The steps and any description are KEGG's general ones. This genome's genes are matched to them by orthology.
Class: Metabolism > Carbohydrate metabolism

Glyoxylate cycle (module M00012, partly present)
Step 1: Acetyl-CoA + Oxaloacetate <=> Citrate. Citrate + CoA <=> Acetyl-CoA + H2O + Oxaloacetate (R00351, EC 2.3.3.1, 2.3.3.5). Catalysed by citrate synthase: gltA (NITINOP_2323); 2-methylcitrate synthase: prpC (NITINOP_0934), gltA (NITINOP_2323).
Step 2: Citrate <=> cis-Aconitate. Citrate <=> cis-Aconitate + H2O (R01325, EC 4.2.1.3). Catalysed by aconitate hydratase: acnA (NITINOP_0226).
Step 3: cis-Aconitate <=> Isocitrate. Isocitrate <=> cis-Aconitate + H2O (R01900, EC 4.2.1.3). Catalysed by aconitate hydratase: acnA.
Step 4: Isocitrate => Glyoxylate. Reaction R00479. No gene is listed for this step.
Step 5: Acetyl-CoA + Glyoxylate => (S)-Malate. Reaction R00472 or R00473 then R10612. No gene is listed for this step.
Step 6: (S)-Malate <=> Oxaloacetate. (S)-Malate + NAD+ <=> Oxaloacetate + NADH + H+ (R00342, EC 1.1.1.37). Catalysed by malate dehydrogenase: mdh (NITINOP_0980).

Further reactions
Acetyl-CoA => Acetoacetyl-CoA. 2 Acetyl-CoA <=> CoA + Acetoacetyl-CoA (R00238, EC 2.3.1.9). Catalysed by acetyl-CoA C-acetyltransferase: atoB (NITINOP_0946).
2-Phosphoglycolate => Glycolate. 2-Phosphoglycolate + H2O <=> Glycolate + Orthophosphate (R01334, EC 3.1.3.18). Catalysed by phosphoglycolate phosphatase: NITINOP_1495.
Hydrogen peroxide => Oxygen. 2 Hydrogen peroxide <=> Oxygen + 2 H2O (R00009, EC 1.11.1.6). Catalysed by catalase: katA (NITINOP_1434).
Glycine => L-Serine. 5,10-Methylenetetrahydrofolate + Glycine + H2O <=> Tetrahydrofolate + L-Serine (R00945, EC 2.1.2.1). Catalysed by glycine hydroxymethyltransferase: glyA (NITINOP_1661).
Hydroxypyruvate => D-Glycerate. D-Glycerate + NAD+ <=> Hydroxypyruvate + NADH + H+ (R01388, EC 1.1.1.26). Catalysed by glyoxylate reductase: tiaE (NITINOP_2572).
Glycine => Ammonia. Glycine + Tetrahydrofolate + NAD+ <=> 5,10-Methylenetetrahydrofolate + Ammonia + CO2 + NADH + H+ (R01221, EC 1.4.1.27). Catalysed by glycine cleavage system P protein (glycine dehydrogenase): gcvP (NITINOP_1005); dihydrolipoyl dehydrogenase: lpd (NITINOP_2493); glycine cleavage system T protein (aminomethyltransferase): gcvT (NITINOP_0849); glycine cleavage system H protein: gcvH (NITINOP_2492).
Glycolate <=> Glyoxylate. Glycolate + NAD+ <=> Glyoxylate + NADH + H+ (R00717, EC 1.1.1.26). Catalysed by glyoxylate reductase: tiaE.
L-Glutamate => L-Glutamine. ATP + L-Glutamate + Ammonia <=> ADP + Orthophosphate + L-Glutamine (R00253, EC 6.3.1.2). Catalysed by glutamine synthetase: glnA (NITINOP_1778).
L-Glutamine + 2-Oxoglutarate => L-Glutamate. 2 L-Glutamate + 2 Oxidized ferredoxin <=> L-Glutamine + 2-Oxoglutarate + 2 Reduced ferredoxin + 2 H+ (R00021, EC 1.4.7.1). Catalysed by glutamate synthase (ferredoxin): gltB (NITINOP_3380).
D-Glycerate => 2-Phospho-D-glycerate. D-Glycerate + ATP <=> 2-Phospho-D-glycerate + ADP (R08572, EC 2.7.1.165). Catalysed by glycerate 2-kinase: ttuD (NITINOP_1237).
Acetate => Acetyl-CoA. ATP + Acetate + CoA <=> AMP + Diphosphate + Acetyl-CoA (R00235, EC 6.2.1.1). Catalysed by acetyl-CoA synthetase: acsA (NITINOP_2186).
N-Formylderivatives => Formate. 10-Formyltetrahydrofolate + H2O <=> Formate + Tetrahydrofolate (R00944, EC 3.5.1.10). Catalysed by formyltetrahydrofolate deformylase: purU (NITINOP_1058).
N-Formylderivatives => Formate. L-Formylkynurenine + H2O <=> Formate + L-Kynurenine (R01959, EC 3.5.1.9). Catalysed by arylformamidase: NITINOP_0666.

Modules complete in this genome
Glycine cleavage system (M00621)
